# ABC transporters - Apilactobacillus apinorum
KEGG pathway aapn02010
Organism: Apilactobacillus apinorum (Prokaryotes > Bacteria > Bacilli > Apilactobacillus)
The steps and any description are KEGG's general ones. This genome's genes are matched to them by orthology.
Class: Environmental Information Processing > Membrane transport

[Interactions and regulation (reference wiring, genes placed by orthology)]
Key: -> activation, -| inhibition, => induced expression, =| repressed expression, --- binding, -+- dissociation, ..> indirect effect, -/- lost interaction, ... state change.
Orthophosphate is linked to the complex of AAPFHON13_09910 [pstB]/AAPFHON13_09920 [pstB] + AAPFHON13_09930 [pstA] + AAPFHON13_09940 [pstC] + AAPFHON13_09950 [pstS]/AAPFHON13_09960 [pstS] (relation type not given)
L-Glutamine is linked to the complex of AAPFHON13_13590 [glnQ] + AAPFHON13_13580 [glnH] (relation type not given)
Orthophosphoric monoester is linked to the complex of AAPFHON13_00280 [phnC] + AAPFHON13_00260 [phnE]/AAPFHON13_00270 [phnE] + AAPFHON13_00290 [phnD] (relation type not given)
Teichoic acid is linked to the complex of AAPFHON13_04250 [tagH] + AAPFHON13_07830 [tagG] (relation type not given)
L-Cystine is linked to the complex of AAPFHON13_13490 [tcyC] + AAPFHON13_13480 [tcyB] + AAPFHON13_13500 [tcyA] (relation type not given)
L-Arginine/L-Lysine/L-Histidine is linked to the complex of AAPFHON13_14090 [artQ] + AAPFHON13_14080 [artR] (relation type not given)
Betaine/Choline/L-Proline is linked to the complex of AAPFHON13_11620 [proV] + AAPFHON13_11630 [proW] + AAPFHON13_11640 [proX] (relation type not given)
D-Methionine is linked to the complex of AAPFHON13_04780 [metN]/AAPFHON13_01730 [metN] + AAPFHON13_04790 [metI]/AAPFHON13_01740 [metI] + AAPFHON13_04800 [metQ]/AAPFHON13_01750 [metQ] (relation type not given)
Oligopeptide is linked to the complex of AAPFHON13_10940 [oppF] + AAPFHON13_10950 [oppD] + AAPFHON13_10960 [oppC] + AAPFHON13_10970 [oppB] + AAPFHON13_10980 [oppA]/AAPFHON13_12450 [oppA]/AAPFHON13_12750 [oppA] (relation type not given)
Biotin is linked to AAPFHON13_01460 [bioY] (relation type not given)
Biotin is linked to the complex of AAPFHON13_10200 [ecfT]/AAPFHON13_11280 [ecfT] + AAPFHON13_10220 [ecfA1] + AAPFHON13_01460 [bioY] + AAPFHON13_10210 [ecfA2] (relation type not given)

[Genes]
AAPFHON13_11640: Putative glycine/betaine/carnitine ABC transporter, substrate binding lipoprotein [K02002]
AAPFHON13_11630: Glycine/betaine/carnitine ABC superfamily ATP binding cassette transporter, membrane-spanning subunit [K02001]
AAPFHON13_11620: Putative glycine betaine/L-proline transport ATP-binding protein proV [K02000; EC 7.6.2.9]
AAPFHON13_09950: Phosphate ABC superfamily ATP binding cassette transporter, binding protein [K02040]
AAPFHON13_09960: Phosphate binding protein [K02040]
AAPFHON13_09940: pstD1 Phosphate ABC superfamily ATP binding cassette transporter, permease protein [K02037]
AAPFHON13_09930: Phosphate ABC superfamily ATP binding cassette transporter, membrane protein [K02038]
AAPFHON13_09910: Phosphate ABC transporter, ATP-binding protein [K02036; EC 7.3.2.1]
AAPFHON13_09920: Phosphate ABC transporter, ATP-binding protein [K02036; EC 7.3.2.1]
AAPFHON13_00290: phnD ABC superfamily ATP binding cassette transporter, binding protein [K02044]
AAPFHON13_00260: phnE Phosphonate ABC transporter, permease protein PhnE [K02042]
AAPFHON13_00270: Phosphonate ABC superfamily ATP binding cassette transporter, membrane protein [K02042]
AAPFHON13_00280: ABC superfamily ATP binding cassette transporter, ABC protein [K02041; EC 7.3.2.2]
AAPFHON13_13580: glnp1 Glutamine-binding protein / glutamine transport system permease protein [K10036]
AAPFHON13_13590: ABC superfamily ATP binding cassette transporter, ABC protein [K10038; EC 7.4.2.1]
AAPFHON13_13500: L-cystine ABC superfamily ATP binding cassette transporter, binding protein [K02424]
AAPFHON13_13480: Cystine ABC transporter, permease protein [K10009]
AAPFHON13_13490: ABC-type polar amino acid transport system, ATPase component [K10010; EC 7.4.2.1]
AAPFHON13_14090: ABC transporter, permease protein [K17077]
AAPFHON13_14080: PECL_858 Amino acid ABC transporter, ATP-binding protein [K23060; EC 7.4.2.1]
AAPFHON13_04800: PECL_675 Lipoprotein [K02073]
AAPFHON13_01750: ABC superfamily ATP binding cassette transporter, binding protein [K02073]
AAPFHON13_04790: Metal ion ABC superfamily ATP binding cassette transporter, membrane protein [K02072]
AAPFHON13_01740: ABC superfamily ATP binding cassette transporter, membrane protein [K02072]
AAPFHON13_04780: Quaternary-amine-transporting ATPase [K02071]
AAPFHON13_01730: ABC superfamily ATP binding cassette transporter, binding protein [K02071]
AAPFHON13_10980: Peptide ABC superfamily ATP binding cassette transporter, binding protein [K15580]
AAPFHON13_12450: ABC transporter, substrate-binding protein, family [K15580]
AAPFHON13_12750: Peptide ABC superfamily ATP binding cassette transporter, binding protein [K15580]
AAPFHON13_10970: ABC-type dipeptide/oligopeptide/nickel transport system, permease component [K15581]
AAPFHON13_10960: Oligopeptide ABC superfamily ATP binding cassette transporter, membrane protein [K15582]
AAPFHON13_10950: Oligopeptide transport ATP-binding protein OppD [K15583]
AAPFHON13_10940: ABC superfamily ATP binding cassette transporter, ABC protein [K10823]
AAPFHON13_01460: bioY BioY protein [K03523]
AAPFHON13_10200: cbiQ Energy-coupling factor transporter transmembrane protein EcfT [K16785]
AAPFHON13_11280: ABC superfamily ATP binding cassette transporter, permease protein [K16785]
AAPFHON13_10220: cbiO2 Cobalt ABC superfamily ATP binding cassette transporter, ABC protein [K16786; EC 7.-.-.-]
AAPFHON13_10210: ABC transporter, ATP-binding protein [K16787; EC 7.-.-.-]
AAPFHON13_12730: ABC-2 type transporter [K11051]
AAPFHON13_12740: ATPase component of an ABC superfamily multidrug transporter [K11050]
AAPFHON13_07830: ABC-2 type transporter [K09692]
AAPFHON13_04250: O-antigen export system ATP-binding protein RfbB family protein [K09693; EC 7.5.2.4]
AAPFHON13_04540: ABC-type multidrug transport system, ATPase and permease component [K18887]
AAPFHON13_04550: PECL_647 ABC-type multidrug transport system, ATPase and permease component [K18888]
